MapMan bin: Secondary metabolism > phenolics > flavonoid biosynthesis > dihydroflavonols > flavanone 3-hydroxylase
Species: Brassica napus
Database: MapMan bin assignment (PLAZA 5.0)
Identifier: 9.2.2.5.3
Parent bin: Secondary metabolism > phenolics > flavonoid biosynthesis > dihydroflavonols

Genes assigned to this bin (5):
- C08p26510
- A04p05560
- A09p44250
- A09p55820
- C08p38820
